Protein biosynthesis > translation initiation > Pre-Initiation Complex (PIC) module > eIF2 Met-tRNA binding factor activity > eIF2-GDP recycling complex (eIF2B) > component eIF2B-epsilon
Malus domestica, MapMan bin assignment (PLAZA 5.0)

Identifier: 17.4.1.2.3.5
Parent bin: Protein biosynthesis > translation initiation > Pre-Initiation Complex (PIC) module > eIF2 Met-tRNA binding factor activity > eIF2-GDP recycling complex (eIF2B)

Genes assigned to this bin (3):
- MD00G1051200
- MD12G1232500
- MD17G1228000
